Tetrahydrofolate biosynthesis in Poritiphilus flavus

Class: Cofactor biosynthesis. Proteins placed by automatic annotation (unreviewed entries).

Sub-pathway: 2-amino-4-hydroxy-6-hydroxymethyl-7,8-dihydropteridine diphosphate from 7,8-dihydroneopterin triphosphate
Step 3 of 4: dihydroneopterin aldolase (EC 4.1.2.25). Genes: folB (GTQ38_03280, A0A6L9E8H7)
  7,8-dihydroneopterin = 6-hydroxymethyl-7,8-dihydropterin + glycolaldehyde [RHEA:10540]

Sub-pathway: 7,8-dihydrofolate from 2-amino-4-hydroxy-6-hydroxymethyl-7,8-dihydropteridine diphosphate and 4-aminobenzoate
Step 1 of 2: dihydropteroate synthase (EC 2.5.1.15). Genes: folP (GTQ38_03815, A0A6L9E934)
  (7,8-dihydropterin-6-yl)methyl diphosphate + 4-aminobenzoate = 7,8-dihydropteroate + diphosphate [RHEA:19949]

Sub-pathway: 5,6,7,8-tetrahydrofolate from 7,8-dihydrofolate
Step 1 of 1: dihydrofolate reductase (EC 1.5.1.3). Genes: GTQ38_18080 (A0A6L9EH07)
  (6S)-5,6,7,8-tetrahydrofolate + NADP(+) = 7,8-dihydrofolate + NADPH + H(+) [RHEA:15009]

Not placed at a step:
Other members. Genes: folK (GTQ38_17960, A0A6L9EH05)
